Organism: Oropetium thomaeum
Source: MapMan bin assignment (PLAZA 5.0)

Genes assigned to this bin (1):
- Ot_Chr9_g13892

MapMan bin: Protein translocation > chloroplast > thylakoid membrane Sec1 translocation system > component SecY1
Identifier: 23.1.5.2
Parent bin: Protein translocation > chloroplast > thylakoid membrane Sec1 translocation system
